Target: Abat
Organism: Rattus norvegicus (translated from human by orthology)
Evidence: text mining, prediction, high-throughput screens or automatic expansion of pathway diagrams; not curated as such by hand
Identifier: P50554
Protein name: 4-aminobutyrate aminotransferase, mitochondrial

Text-mined or predicted regulation:
- Transcription factors without a cited paper, each regulates transcription of Abat: A0A8I5ZMQ8, Egr1, Esr1, Ets1, Fos, Foxa1, Gata3, Prdm14, Tfap2c [PAZAR, DoRothEA confidence D]; A6HL66, A6KIC0, Hhex, Tgif2 [ReMap, DoRothEA confidence D]; A6K2T4 [JASPAR, ReMap, DoRothEA confidence C]; Hnf4a [ENCODE-proximal, HOCOMOCO, JASPAR, PAZAR, DoRothEA confidence C]; Hnf4g [HOCOMOCO, JASPAR, ReMap, DoRothEA confidence C]